Organism: Arabidopsis thaliana
Source: MapMan bin assignment (Mercator4 X4, Ensembl Plants 39)

Genes assigned to this bin (1):
- APE1 (acclimation of photosynthesis to environment)

MapMan bin: Photosynthesis > photophosphorylation > photosystem II > photosynthetic acclimation > APE acclimation factor
Identifier: 1.1.1.4.3
Parent bin: Photosynthesis > photophosphorylation > photosystem II > photosynthetic acclimation
